Arachidonic acid metabolism in Nocardia blacklockiae
Subsystem of 480036.3 (emmamglass/ProbioticsAndWomensHealth), a genome-scale metabolic model of Nocardia blacklockiae. It holds 8 reactions and 7 genes.
The model file names no subsystems; reactions are grouped by the subsystem or pathway that their identifiers have in BiGG, VMH, KEGG or MetaCyc, so a group may be only a fragment of its pathway.
The model names genes by KEGG entries, such as ccro:CMC5_043940. These are probably homologs, not this organism's own genes.

reaction | equation | compartment | EC | gene rule | PMID
rxn33373_c: (5Z,13E)-(15S)-9alpha,11alpha,15-trihydroxyprosta-5,13- | Dinoprostone + NADPH + H+ <=> PGF2a + NADP | cytosol | 1.1.1.184, 1.1.1.189 | ccro:CMC5_043940 or hoh:Hoch_4302 or samy:DB32_006871 | -
rxn04914_c: 5,6-EET hydrolase | 5,6-DHET => 5,6-EET + H2O | cytosol | 3.3.2.10 | sch:Sphch_3450 or tbh:Tbon_07320 | -
rxn04912_c: 11,12-EET hydrolase | 11,12-DHET => 11,12-EET + H2O | cytosol | 3.3.2.10 | sch:Sphch_3450 or tbh:Tbon_07320 | -
rxn04913_c: 8,9-EET hydrolase | 8,9-DHET => 8,9-EET + H2O | cytosol | 3.3.2.10 | sch:Sphch_3450 or tbh:Tbon_07320 | -
rxn04911_c: 14,15-EET hydrolase | 14,15-DHET => 14,15-EET + H2O | cytosol | 3.3.2.10 | sch:Sphch_3450 or tbh:Tbon_07320 | -
rxn01163_c: Arachidonate:oxygen oxidoreductase | Arachidonate + 2 O2 <=> PGG2 | cytosol | 1.14.99.1 | srw:TUE45_00459 | -
rxn04841_c: Glutathione: 15-HPETE oxidoreductase | 15(S)-HPETE + 2 GSH => 15(S)-HETE + H2O + Oxidized glutathione | cytosol | 1.11.1.9 | nno:NONO_c03350 | -
rxn04840_c: Glutathione: 5-HPETE oxidoreductase | 5(S)-HPETE + 2 GSH => 5-HETE + H2O + Oxidized glutathione | cytosol | 1.11.1.9 | nno:NONO_c03350 | -

Genes: ccro:CMC5_043940, hoh:Hoch_4302, samy:DB32_006871, sch:Sphch_3450, tbh:Tbon_07320, srw:TUE45_00459, nno:NONO_c03350